Clusters of the STRING functional association network
Organism: Leuconostoc mesenteroides
Each line gives the genes, then the name.

aqpZ2, yvgN, APE75908.1, ydfG, ybaN, rlmCD_2, hsrA, ykfG, ugpQ_1, APE76461.1, strB1, ARA02_04120, csbC_2, ARA02_04680, ytbE_1, adhR, APE76665.1, rhtB, ARA02_05665, dtd, glpF, tehB, ugpQ_2, APE77180.1, yugI, APE77182.1, APE77185.1, yhhT, emrB_3, ydcR, APE77337.1, ARA02_08980, APE77426.1, APE77427.1, iolS_3, ohrR, iolS_4 -> Mostly uncharacterized, incl. Aldo/keto reductase family, and Phosphoric diester hydrolase activity
APE75908.1, ydfG, ybaN, rlmCD_2, hsrA, ykfG, strB1, ARA02_04120, csbC_2, ARA02_04680, ytbE_1, adhR, APE76665.1, rhtB, ARA02_05665, tehB, yhhT, emrB_3, ydcR, APE77337.1, ARA02_08980, APE77426.1, APE77427.1 -> Mixed, incl. Response of Mtb to phagocytosis, and Carboxylic ester hydrolase activity
APE75908.1, ydfG, rlmCD_2, hsrA, ykfG, yhhT, emrB_3, ydcR, APE77337.1, ARA02_08980, APE77426.1, APE77427.1 -> Mixed, incl. Response of Mtb to phagocytosis, and AI-2E family transporter
APE75908.1, ydfG, ARA02_08980, APE77426.1, APE77427.1 -> Mixed, incl. Transcriptional regulator PadR-like family, and KR domain
ybaN, strB1, ARA02_04120, csbC_2, ARA02_04680, ytbE_1, adhR, APE76665.1, rhtB, ARA02_05665, tehB -> Mixed, incl. Carboxylic ester hydrolase activity, and Hydrolase activity, acting on carbon-nitrogen (but not peptide) bonds, in linear amidines
ybaN, strB1, ARA02_04120, csbC_2, ARA02_05665, tehB -> Mixed, incl. Hydrolase activity, acting on carbon-nitrogen (but not peptide) bonds, in linear amidines, and Methyltransferase domain
ARA02_04680, ytbE_1, adhR, APE76665.1, rhtB -> Mixed, incl. Aminoacyl-tRNA editing domain, and Helix_turn_helix, mercury resistance
aqpZ2, yvgN, ugpQ_1, APE76461.1, dtd, glpF, ugpQ_2, APE77180.1, yugI, APE77182.1, APE77185.1, iolS_3, ohrR, iolS_4 -> Mixed, incl. Phosphoric diester hydrolase activity, and Aquaporin-like
aqpZ2, ugpQ_1, APE76461.1, glpF, ugpQ_2 -> Phosphoric diester hydrolase activity, and Aquaporin-like
dtd, APE77180.1, yugI, APE77182.1, APE77185.1 -> Mixed, incl. S1 domain, and Peptidyl-proline modification
ARA02_01720, APE76135.1, APE76136.1, APE76630.1, APE76901.1, APE77007.1, yetF, APE77224.1, pepC, APE77226.1, ARA02_08425, yheS_2, APE77352.1, APE77353.1, APE77354.1, APE77444.1, nixA, APE77486.1, Hgd -> Mixed, incl. Sugar transmembrane transporter activity, and Helix-turn-helix XRE-family like proteins
APE76630.1, APE76901.1, APE77007.1, yetF, APE77224.1, pepC, APE77226.1, ARA02_08425, APE77444.1, nixA -> Mixed, incl. Sugar transmembrane transporter activity, and Acetyltransferase (GNAT) domain
APE76901.1, yetF, APE77224.1, pepC, APE77226.1 -> Mixed, incl. Protein of unknown function (DUF2785), and Adaptive Immune System
uppS, cdsA, APE76414.1, pyrH, frr, APE77519.1 -> Mixed, incl. Allosteric enzyme, and Protein of unknown function (DUF805)
ARA02_01720, APE76135.1, APE76136.1, yheS_2, APE77352.1, APE77353.1, APE77354.1 -> Mixed, incl. Glyoxalase/Bleomycin resistance protein/Dihydroxybiphenyl dioxygenase, and Cro/C1-type helix-turn-helix domain
ARA02_04840, APE76689.1, APE76690.1, APE77516.1, APE76691.1, endA_1 -> Mixed, incl. DNA/RNA non-specific endonuclease, and Single-strand binding protein family
APE75967.1, APE76097.1, hxlR, APE76380.1, yghA, APE76568.1, APE76569.1, APE76570.1, APE76571.1, APE76572.1, APE76574.1, dkgB_2, csbC_3, yxaB_1, bglB, APE76579.1, azr, APE76581.1, APE76582.1, yybR, mgrA, APE76648.1, APE76649.1, APE76675.1, APE76681.1, APE76696.1, APE76697.1, APE76698.1, APE76699.1, APE76700.1, APE76746.1, APE77533.1, APE77122.1, ndoA, ytcD -> Mixed, incl. HxlR-like helix-turn-helix, and Zinc-binding dehydrogenase
APE75967.1, APE76097.1, hxlR, APE76380.1, yybR, mgrA, APE76648.1, APE76649.1, APE76675.1, APE76681.1, APE76696.1, APE76697.1, APE76698.1, APE76699.1, APE76700.1, APE77533.1, APE77122.1, ndoA, ytcD -> Mixed, incl. HxlR-like helix-turn-helix, and Zinc-binding dehydrogenase
APE76097.1, yybR, mgrA, APE76648.1, APE76649.1, APE76696.1, APE76697.1, APE76698.1, APE76699.1, APE76700.1 -> Mixed, incl. Zinc-binding dehydrogenase, and Alpha/beta hydrolase family
APE76696.1, APE76697.1, APE76698.1, APE76699.1, APE76700.1 -> Zinc-binding dehydrogenase, and Alpha/beta hydrolase family
APE75967.1, APE76380.1, APE76675.1, APE77533.1, APE77122.1 -> CsbD-like, and Acetyltransferase (GNAT) domain
yghA, APE76568.1, APE76569.1, APE76570.1, APE76571.1, APE76572.1, APE76574.1, dkgB_2, csbC_3, yxaB_1, bglB, APE76579.1, azr, APE76581.1, APE76582.1 -> Mixed, incl. Transglycosylase associated protein, and tRNA wobble base modification
dkgB_2, csbC_3, yxaB_1, bglB, APE76579.1, azr, APE76581.1, APE76582.1 -> Mixed, incl. tRNA wobble base modification, and Flavoprotein-like superfamily
APE76569.1, APE76570.1, APE76571.1, APE76572.1, APE76574.1 -> Transglycosylase associated protein, and Asp23 family, cell envelope-related function
gpmA_1, ytfL, APE76561.1, ARA02_05480, APE76807.1 -> Mixed, incl. Domain in cystathionine beta-synthase and other proteins., and Phosphoglycerate mutase family
cshA, nudF, rny, smpB, rnr, nnr -> RNA degradation, and Potassium
mglA, APE75903.1, APE75904.1, tmpC_1, tmpC_2 -> ABC transporter substrate-binding protein PnrA-like, and Branched-chain amino acid transport system / permease component
APE76714.1, APE76715.1, APE76716.1, APE76717.1, APE76718.1, APE76719.1, APE76720.1, APE76721.1, APE76722.1, APE76723.1, clpE_2, APE76725.1, APE76726.1, APE76727.1, APE76728.1, soj_2, APE76730.1, APE76731.1, APE76732.1, APE76733.1, lytM, APE76735.1, APE76736.1, APE76737.1, APE76738.1 -> Mostly uncharacterized, incl. Macromolecule localization, and Thioredoxin-like domain
APE76718.1, APE76719.1, APE76720.1, APE76721.1, APE76722.1, APE76723.1, clpE_2, APE76725.1, APE76726.1, APE76727.1 -> Mixed, incl. Enzyme binding, and IrrE N-terminal-like domain
APE76722.1, APE76723.1, clpE_2, APE76725.1, APE76726.1 -> Mixed, incl. Enzyme binding, and IrrE N-terminal-like domain
APE76728.1, soj_2, APE76730.1, APE76731.1, APE76732.1, APE76733.1, lytM, APE76735.1, APE76736.1, APE76737.1, APE76738.1 -> Mostly uncharacterized, incl. Thioredoxin-like domain, and Lysine biosynthetic process via aminoadipic acid
APE76730.1, APE76731.1, APE76732.1, APE76733.1, lytM -> Coiled coil, and Transmembrane helix
APE76846.1, APE76847.1, APE76848.1, APE76849.1, ARA02_06960, APE77077.1 -> Defense response
yifK, APE77255.1, APE77256.1, lysP, APE77298.1 -> Amino acid permease, and Methylation
ARA02_08885, APE77411.1, APE77412.1, APE77413.1, APE77414.1 -> Mixed, incl. Enterocin A Immunity, and Helix-turn-helix XRE-family like proteins
obgE, rluC, mgtE, rluD_2, engB, APE77199.1 -> GTP binding domain, and RNA pseudouridylate synthase
APE77345.1, APE77346.1, APE77347.1, APE77348.1, APE77349.1 -> Transmembrane helix
pth, mfd_2, APE76169.1, tilS, hpt_1, ftsH_1 -> Mixed, incl. IMP salvage, and Protein catabolic process
clpC_2, yumC, clpP, clpE_1, trxB_1, yfkM, APE76674.1, dnaJ, dnaK_2, grpE, hrcA, ahpC, trxB_2, msrA, trxA_2, msrB, clpX, groL, groS, trxA_3, tpx -> Chaperone, and Cellular response to chemical stimulus
clpC_2, clpP, clpE_1, APE76674.1, dnaJ, dnaK_2, grpE, hrcA, clpX, groL, groS -> Protein folding, and UvrB/uvrC motif
